# Pentose phosphate pathway - Paraburkholderia caffeinilytica
KEGG pathway pcaf00030
Organism: Paraburkholderia caffeinilytica (Prokaryotes > Bacteria > Betaproteobacteria > Paraburkholderia)
Derived from the reference map by orthology, which does not show that the pathway is active here.
Class: Metabolism > Carbohydrate metabolism

Pentose phosphate pathway (Pentose phosphate cycle) (module M00004, complete in this genome):
1) beta-D-Glucose 6-phosphate => D-Glucono-1,5-lactone 6-phosphate. beta-D-Glucose 6-phosphate + NADP+ <=> D-Glucono-1,5-lactone 6-phosphate + NADPH + H+ (R02736, EC 1.1.1.363, 1.1.1.49). Catalysed by glucose-6-phosphate 1-dehydrogenase: DSC91_001680, DSC91_003110, DSC91_006170. Alternatively: beta-D-Glucose 6-phosphate + NAD+ <=> D-Glucono-1,5-lactone 6-phosphate + NADH + H+ (R10907, EC 1.1.1.363). Catalysed by glucose-6-phosphate 1-dehydrogenase: DSC91_001680, DSC91_003110, DSC91_006170.
2) D-Glucono-1,5-lactone 6-phosphate => 6-Phospho-D-gluconate. D-Glucono-1,5-lactone 6-phosphate + H2O <=> 6-Phospho-D-gluconate (R02035, EC 3.1.1.31). Catalysed by 6-phosphogluconolactonase: DSC91_002132, DSC91_003689, DSC91_006309.
3) 6-Phospho-D-gluconate => D-Ribulose 5-phosphate. 6-Phospho-D-gluconate + NADP+ <=> D-Ribulose 5-phosphate + CO2 + NADPH + H+ (R01528, EC 1.1.1.44). Catalysed by 6-phosphogluconate dehydrogenase: DSC91_000691, DSC91_001365. Alternatively: 6-Phospho-D-gluconate + NAD+ <=> D-Ribulose 5-phosphate + CO2 + NADH + H+ (R10221, EC 1.1.1.343). Catalysed by 6-phosphogluconate dehydrogenase: DSC91_000691, DSC91_001365.
4) D-Ribulose 5-phosphate <=> D-Xylulose 5-phosphate (R01529, EC 5.1.3.1). Catalysed by ribulose-phosphate 3-epimerase: DSC91_004914.
5) From the product of step 3: D-Ribulose 5-phosphate <=> D-Ribose 5-phosphate. D-Ribose 5-phosphate <=> D-Ribulose 5-phosphate (R01056, EC 5.3.1.6). Catalysed by ribose 5-phosphate isomerase A: DSC91_006939.
6) D-Ribose 5-phosphate + D-Xylulose 5-phosphate <=> Sedoheptulose 7-phosphate + D-Glyceraldehyde 3-phosphate. Sedoheptulose 7-phosphate + D-Glyceraldehyde 3-phosphate <=> D-Ribose 5-phosphate + D-Xylulose 5-phosphate (R01641, EC 2.2.1.1). Catalysed by transketolase: DSC91_000152, DSC91_000156, DSC91_001357, DSC91_003684, DSC91_003685, DSC91_004809.
7) Sedoheptulose 7-phosphate + D-Glyceraldehyde 3-phosphate <=> D-Erythrose 4-phosphate + D-Fructose 6-phosphate (R08575, EC 2.2.1.2). Catalysed by transaldolase: DSC91_006292.
8) D-Erythrose 4-phosphate + D-Xylulose 5-phosphate <=> D-Fructose 6-phosphate + D-Glyceraldehyde 3-phosphate. D-Fructose 6-phosphate + D-Glyceraldehyde 3-phosphate <=> D-Erythrose 4-phosphate + D-Xylulose 5-phosphate (R01067, EC 2.2.1.1). Catalysed by transketolase: DSC91_000152, DSC91_000156, DSC91_001357, DSC91_003684, DSC91_003685, DSC91_004809.
9) D-Fructose 6-phosphate <=> alpha-D-Glucose 6-phosphate. alpha-D-Glucose 6-phosphate <=> D-Fructose 6-phosphate (R13199, EC 5.3.1.9). Catalysed by glucose-6-phosphate isomerase: DSC91_007391.
10) alpha-D-Glucose 6-phosphate <=> beta-D-Glucose 6-phosphate (R02739, EC 5.3.1.9). Catalysed by glucose-6-phosphate isomerase: DSC91_007391.

Entner-Doudoroff pathway, glucose-6P => glyceraldehyde-3P + pyruvate (module M00008, complete in this genome):
1) beta-D-Glucose 6-phosphate => D-Glucono-1,5-lactone 6-phosphate. Reaction R02736 (DSC91_001680, DSC91_003110, DSC91_006170), as in step 1 of module M00004.
2) D-Glucono-1,5-lactone 6-phosphate => 6-Phospho-D-gluconate. Reaction R02035 (DSC91_002132, DSC91_003689, DSC91_006309), as in step 2 of module M00004.
3) 6-Phospho-D-gluconate => 2-Dehydro-3-deoxy-6-phospho-D-gluconate. 6-Phospho-D-gluconate <=> 2-Dehydro-3-deoxy-6-phospho-D-gluconate + H2O (R02036, EC 4.2.1.12). Catalysed by phosphogluconate dehydratase: DSC91_004790.
4) 2-Dehydro-3-deoxy-6-phospho-D-gluconate <=> D-Glyceraldehyde 3-phosphate + Pyruvate (R05605, EC 4.1.2.14). Catalysed by 2-dehydro-3-deoxyphosphogluconate aldolase / (4S)-4-hydroxy-2-oxoglutarate aldolase: DSC91_004789.

Further reactions:
D-Fructose 1,6-bisphosphate <=> D-Glyceraldehyde 3-phosphate. D-Fructose 1,6-bisphosphate <=> Glycerone phosphate + D-Glyceraldehyde 3-phosphate (R01068, EC 4.1.2.13). Catalysed by fructose-bisphosphate aldolase, class I: DSC91_001361; fructose-bisphosphate aldolase, class II: DSC91_004690.
D-Ribose 5-phosphate <=> 5-Phospho-alpha-D-ribose 1-diphosphate. ATP + D-Ribose 5-phosphate <=> AMP + 5-Phospho-alpha-D-ribose 1-diphosphate (R01049, EC 2.7.6.1). Catalysed by ribose-phosphate pyrophosphokinase: DSC91_005754.
2-Dehydro-3-deoxy-D-gluconate => 2-Dehydro-3-deoxy-6-phospho-D-gluconate. ATP + 2-Dehydro-3-deoxy-D-gluconate <=> ADP + 2-Dehydro-3-deoxy-6-phospho-D-gluconate (R01541, EC 2.7.1.45). Catalysed by 2-dehydro-3-deoxygluconokinase: DSC91_003500, DSC91_007104.
D-Fructose 1,6-bisphosphate => D-Fructose 6-phosphate. D-Fructose 1,6-bisphosphate + H2O <=> D-Fructose 6-phosphate + Orthophosphate (R00762, EC 3.1.3.11). Catalysed by fructose-1,6-bisphosphatase I: DSC91_004463.
alpha-D-Glucose 6-phosphate <=> beta-D-Fructose 6-phosphate (R02740, EC 5.3.1.9). Catalysed by glucose-6-phosphate isomerase: DSC91_007391.
D-Gluconic acid => 6-Phospho-D-gluconate. ATP + D-Gluconic acid <=> ADP + 6-Phospho-D-gluconate (R01737, EC 2.7.1.12). Catalysed by gluconokinase: DSC91_004786.
D-Gluconic acid <=> 2-Keto-D-gluconic acid. D-Gluconic acid + NADP+ <=> 2-Keto-D-gluconic acid + NADPH + H+ (R01739, EC 1.1.1.215). Catalysed by glyoxylate/hydroxypyruvate/2-ketogluconate reductase: DSC91_003498, DSC91_004321.
D-Gluconic acid => 2-Keto-D-gluconic acid. D-Gluconic acid + FAD <=> 2-Keto-D-gluconic acid + FADH2 (R01741, EC 1.1.99.3). Catalysed by gluconate 2-dehydrogenase (acceptor) , cytochrome c subunit: DSC91_001615.
D-Glucono-1,5-lactone => D-Gluconic acid. D-Glucono-1,5-lactone + H2O <=> D-Gluconic acid (R01519, EC 3.1.1.17). Catalysed by gluconolactonase: DSC91_000519, DSC91_007276.
alpha-D-Ribose 1-phosphate <=> D-Ribose 5-phosphate (R01057, EC 5.4.2.2). Catalysed by phosphomannomutase / phosphoglucomutase: DSC91_006083.
D-Glucose => D-Glucono-1,5-lactone. D-Glucose + Ubiquinone <=> D-Glucono-1,5-lactone + Ubiquinol (R06620, EC 1.1.5.2). Catalysed by quinoprotein glucose dehydrogenase: DSC91_003156.
D-Ribose 1,5-bisphosphate => 5-Phospho-alpha-D-ribose 1-diphosphate. D-Ribose 1,5-bisphosphate + ATP <=> 5-Phospho-alpha-D-ribose 1-diphosphate + ADP (R06836, EC 2.7.4.23). Catalysed by ribose 1,5-bisphosphokinase: DSC91_000763.

Modules complete in this genome:
Pentose phosphate pathway (Pentose phosphate cycle) (M00004)
PRPP biosynthesis, ribose-5P => PRPP (M00005)
Pentose phosphate pathway, oxidative phase, glucose-6P => ribulose-5P (M00006)
Pentose phosphate pathway, non-oxidative phase, fructose-6P => ribose-5P (M00007)
Entner-Doudoroff pathway, glucose-6P => glyceraldehyde-3P + pyruvate (M00008)
